Lelliottia_amnigena_S22_bc22_testmultiplegenomes (TheMEMOLab/SalmonMicrobialGenomeAtlas_SMGA): Glycerophospholipid metabolism (part 2 of 2)
Organism: Lelliottia amnigena
161 reactions and 29 genes.

reaction | equation | compartment | EC | gene rule | PMID
PGPPAI15: anteisopentadecanoyl-Phosphatidylglycerophosphate phosphohydrolase | H2O + Phosphatidylglycerophosphate (12-methyl-tetradecanoyl, anteiso-C15) => Phosphatidylglycerol (12-methyl-tetradecanoyl, anteiso-C15) + phosphate | cytosol | - | Lelliottia_amnigena_S22_bc22__testmultiplegenomes.RAST.CDS.4652 | -
PGSAAI17: anteisoheptadecanoyl-CDPdiacylglycerolsn-glycerol-3-phosphate 3-phosphatidyltransferase | CDP-1,2-dianteisoheptadecanoylglycerol (14-methyl-hexadecanoyl, anteiso-C17) + Glycerol 3-phosphate => CMP + H+ + Phosphatidylglycerophosphate (14-methyl-hexadecanoyl, anteiso-C17) | cytosol | - | Lelliottia_amnigena_S22_bc22__testmultiplegenomes.RAST.CDS.4309 | -
PGPPAI17: anteisoheptadecanoyl-Phosphatidylglycerophosphate phosphohydrolase | H2O + Phosphatidylglycerophosphate (14-methyl-hexadecanoyl, anteiso-C17) => Phosphatidylglycerol (14-methyl-hexadecanoyl, anteiso-C17) + phosphate | cytosol | - | Lelliottia_amnigena_S22_bc22__testmultiplegenomes.RAST.CDS.4652 | -
PGSAI14: isotetradecanoyl-CDPdiacylglycerolsn-glycerol-3-phosphate 3-phosphatidyltransferase | CDP-1,2-diisotetradecanoylglycerol (12-methyl-tridecanoyl, iso-C14) + Glycerol 3-phosphate => CMP + H+ + Phosphatidylglycerophosphate (12-methyltridecanoyl, iso-C14) | cytosol | - | Lelliottia_amnigena_S22_bc22__testmultiplegenomes.RAST.CDS.4309 | -
PGPPI14: isotetradecanoyl-Phosphatidylglycerophosphate phosphohydrolase | H2O + Phosphatidylglycerophosphate (12-methyltridecanoyl, iso-C14) => Phosphatidylglycerol (12-methyltridecanoyl, iso-C14) + phosphate | cytosol | - | Lelliottia_amnigena_S22_bc22__testmultiplegenomes.RAST.CDS.4652 | -
PGSAI15: isopentadecanoyl-CDPdiacylglycerolsn-glycerol-3-phosphate 3-phosphatidyltransferase | CDP-1,2-diisopentadecanoylglycerol (13-methyl-tetradecanoyl, iso-C15) + Glycerol 3-phosphate => CMP + H+ + Phosphatidylglycerophosphate (13-methyltetradecanoyl, iso-C15) | cytosol | - | Lelliottia_amnigena_S22_bc22__testmultiplegenomes.RAST.CDS.4309 | -
PGPPI15: isopentadecanoyl-Phosphatidylglycerophosphate phosphohydrolase | H2O + Phosphatidylglycerophosphate (13-methyltetradecanoyl, iso-C15) => Phosphatidylglycerol (13-methyltetradecanoyl, iso-C15) + phosphate | cytosol | - | Lelliottia_amnigena_S22_bc22__testmultiplegenomes.RAST.CDS.4652 | -
PGSAI16: isohexadecanoyl-CDPdiacylglycerolsn-glycerol-3-phosphate 3-phosphatidyltransferase | CDP-1,2-diisohexadecanoylglycerol (14-methyl-pentadecanoyl, iso-C16) + Glycerol 3-phosphate => CMP + H+ + Phosphatidylglycerophosphate (14-methylpentadecanoyl, iso-C16) | cytosol | - | Lelliottia_amnigena_S22_bc22__testmultiplegenomes.RAST.CDS.4309 | -
PGPPI16: isohexadecanoyl-Phosphatidylglycerophosphate phosphohydrolase | H2O + Phosphatidylglycerophosphate (14-methylpentadecanoyl, iso-C16) => Phosphatidylglycerol (14-methylpentadecanoyl, iso-C16) + phosphate | cytosol | - | Lelliottia_amnigena_S22_bc22__testmultiplegenomes.RAST.CDS.4652 | -
PGSAI17: isoheptadecanoyl-CDPdiacylglycerolsn-glycerol-3-phosphate 3-phosphatidyltransferase | CDP-1,2-diisoheptadecanoylglycerol (15-methyl-hexadecanoyl, iso-C17) + Glycerol 3-phosphate => CMP + H+ + Phosphatidylglycerophosphate (15-methyl-hexadecanoyl, iso-C17) | cytosol | - | Lelliottia_amnigena_S22_bc22__testmultiplegenomes.RAST.CDS.4309 | -
PGPPI17: isoheptadecanoyl-Phosphatidylglycerophosphate phosphohydrolase | H2O + Phosphatidylglycerophosphate (15-methyl-hexadecanoyl, iso-C17) => Phosphatidylglycerol (15-methyl-hexadecanoyl, iso-C17) + phosphate | cytosol | - | Lelliottia_amnigena_S22_bc22__testmultiplegenomes.RAST.CDS.4652 | -
PSSA180: Phosphatidylserine syntase (n-C18:0) | CDP-1,2-dioctadecanoylglycerol + L-serine => CMP + H+ + phosphatidylserine (dioctadecanoyl, n-C18:0) | cytosol | 2.7.8.8 | Lelliottia_amnigena_S22_bc22__testmultiplegenomes.RAST.CDS.3637 | -
PSD180: Phosphatidylserine decarboxylase (n-C18:0) | H+ + phosphatidylserine (dioctadecanoyl, n-C18:0) => CO2 + phosphatidylethanolamine (dioctadecanoyl, n-C18:0) | cytosol | 4.1.1.65 | Lelliottia_amnigena_S22_bc22__testmultiplegenomes.RAST.CDS.1952 | -
DAGK181: diacylglycerol kinase (n-C18:1) | 1,2-Diacyl-sn-glycerol (dioctadec-11-enoyl, n-C18:1) + ATP => ADP + H+ + 1,2-dioctadec-11-enoyl-sn-glycerol 3-phosphate | cytosol | - | Lelliottia_amnigena_S22_bc22__testmultiplegenomes.RAST.CDS.2063 | -
GPDDA1: Glycerophosphodiester Phosphodiesterase (Glycerophosphocholine) | sn-Glycero-3-phosphocholine + H2O => Choline + Glycerol 3-phosphate + H+ | cytosol | 3.1.4.2, 3.1.4.46 | Lelliottia_amnigena_S22_bc22__testmultiplegenomes.RAST.CDS.2707 | -
GPDDA3: Glycerophosphodiester phosphodiesterase (Glycerophosphoserine) | Glycerophosphoserine + H2O => Glycerol 3-phosphate + H+ + L-serine | cytosol | 3.1.4.46 | Lelliottia_amnigena_S22_bc22__testmultiplegenomes.RAST.CDS.2707 | -
PSSAAI15: anteisopentadecanoyl-CDPdiacylglycerol-serine O-phosphatidyltransferase | CDP-1,2-dianteisopentadecanoylglycerol (12-methyl-tetradecanoyl, anteiso-C15) + L-serine => CMP + H+ + Phosphatidylserine (12-methyl-tetradecanoyl, anteiso-C15) | cytosol | - | Lelliottia_amnigena_S22_bc22__testmultiplegenomes.RAST.CDS.3637 | -
PSDAI15: anteisopentadecanoyl-phosphatidylserine decarboxylase | H+ + Phosphatidylserine (12-methyl-tetradecanoyl, anteiso-C15) => CO2 + Phosphatidylethanolamine (12-methyl-tetradecanoyl, anteiso-C15) | cytosol | - | Lelliottia_amnigena_S22_bc22__testmultiplegenomes.RAST.CDS.1952 | -
PSSAAI17: anteisoheptadecanoyl-CDPdiacylglycerol-serine O-phosphatidyltransferase | CDP-1,2-dianteisoheptadecanoylglycerol (14-methyl-hexadecanoyl, anteiso-C17) + L-serine => CMP + H+ + Phosphatidylserine (14-methyl-hexadecanoyl, anteiso-C17) | cytosol | - | Lelliottia_amnigena_S22_bc22__testmultiplegenomes.RAST.CDS.3637 | -
PSDAI17: anteisoheptadecanoyl-phosphatidylserine decarboxylase | H+ + Phosphatidylserine (14-methyl-hexadecanoyl, anteiso-C17) => CO2 + Phosphatidylethanolamine (14-methyl-hexadecanoyl, anteiso-C17) | cytosol | - | Lelliottia_amnigena_S22_bc22__testmultiplegenomes.RAST.CDS.1952 | -
PSSAI14: isotetradecanoyl-CDPdiacylglycerol-serine O-phosphatidyltransferase | CDP-1,2-diisotetradecanoylglycerol (12-methyl-tridecanoyl, iso-C14) + L-serine => CMP + H+ + Phosphatidylserine (12-methyl-tridecanoyl, iso-C14) | cytosol | - | Lelliottia_amnigena_S22_bc22__testmultiplegenomes.RAST.CDS.3637 | -
PSDI14: isotetradecanoyl-phosphatidylserine decarboxylase | H+ + Phosphatidylserine (12-methyl-tridecanoyl, iso-C14) => CO2 + Phosphatidylethanolamine (12-methyl-tridecanoyl, iso-C14) | cytosol | - | Lelliottia_amnigena_S22_bc22__testmultiplegenomes.RAST.CDS.1952 | -
PSSAI15: isopentadecanoyl-CDPdiacylglycerol-serine O-phosphatidyltransferase | CDP-1,2-diisopentadecanoylglycerol (13-methyl-tetradecanoyl, iso-C15) + L-serine => CMP + H+ + Phosphatidylserine (13-methyl-tetradecanoyl, iso-C15) | cytosol | - | Lelliottia_amnigena_S22_bc22__testmultiplegenomes.RAST.CDS.3637 | -
PSDI15: isopentadecanoyl-phosphatidylserine decarboxylase | H+ + Phosphatidylserine (13-methyl-tetradecanoyl, iso-C15) => CO2 + Phosphatidylethanolamine (13-methyl-tetradecanoyl, iso-C15) | cytosol | - | Lelliottia_amnigena_S22_bc22__testmultiplegenomes.RAST.CDS.1952 | -
PSSAI16: isohexadecanoyl-CDPdiacylglycerol-serine O-phosphatidyltransferase | CDP-1,2-diisohexadecanoylglycerol (14-methyl-pentadecanoyl, iso-C16) + L-serine => CMP + H+ + Phosphatidylserine (14-methyl-pentadecanoyl, iso-C16) | cytosol | - | Lelliottia_amnigena_S22_bc22__testmultiplegenomes.RAST.CDS.3637 | -
PSDI16: isohexadecanoyl-phosphatidylserine decarboxylase | H+ + Phosphatidylserine (14-methyl-pentadecanoyl, iso-C16) => CO2 + Phosphatidylethanolamine (14-methyl-pentadecanoyl, iso-C16) | cytosol | - | Lelliottia_amnigena_S22_bc22__testmultiplegenomes.RAST.CDS.1952 | -
PSSAI17: isoheptadecanoyl-CDPdiacylglycerol-serine O-phosphatidyltransferase | CDP-1,2-diisoheptadecanoylglycerol (15-methyl-hexadecanoyl, iso-C17) + L-serine => CMP + H+ + Phosphatidylserine (15-methyl-hexadecanoyl, iso-C17) | cytosol | - | Lelliottia_amnigena_S22_bc22__testmultiplegenomes.RAST.CDS.3637 | -
PSDI17: isoheptadecanoyl-phosphatidylserine decarboxylase | H+ + Phosphatidylserine (15-methyl-hexadecanoyl, iso-C17) => CO2 + Phosphatidylethanolamine (15-methyl-hexadecanoyl, iso-C17) | cytosol | - | Lelliottia_amnigena_S22_bc22__testmultiplegenomes.RAST.CDS.1952 | -
IAHDGK: anteisoheptadecanoyl-Diacylglycerol kinase | 1,2-Dianteisoheptadecanoyl-sn-glycerol + ATP => ADP + H+ + 1,2-dianteisoheptadecanoyl-sn-glycerol 3-phosphate (14-methyl-hexadecanoyl, anteiso-C17) | cytosol | - | Lelliottia_amnigena_S22_bc22__testmultiplegenomes.RAST.CDS.2063 | -
DASYNAI17: anteisoheptadecanoyl-phosphatidate cytidylyltransferase | CTP + H+ + 1,2-dianteisoheptadecanoyl-sn-glycerol 3-phosphate (14-methyl-hexadecanoyl, anteiso-C17) => CDP-1,2-dianteisoheptadecanoylglycerol (14-methyl-hexadecanoyl, anteiso-C17) + Diphosphate | cytosol | - | Lelliottia_amnigena_S22_bc22__testmultiplegenomes.RAST.CDS.1524 | -
IAPDGK: anteisopentadecanoyl-Diacylglycerol kinase | 1,2-Dianteisopentadecanoyl-sn-glycerol + ATP => ADP + H+ + 1,2-dianteisopentadecanoyl-sn-glycerol 3-phosphate (12-methyl-tetradecanoyl, anteiso-C15) | cytosol | - | Lelliottia_amnigena_S22_bc22__testmultiplegenomes.RAST.CDS.2063 | -
DASYNAI15: anteisopentadecanoyl-phosphatidate cytidylyltransferase | CTP + H+ + 1,2-dianteisopentadecanoyl-sn-glycerol 3-phosphate (12-methyl-tetradecanoyl, anteiso-C15) => CDP-1,2-dianteisopentadecanoylglycerol (12-methyl-tetradecanoyl, anteiso-C15) + Diphosphate | cytosol | - | Lelliottia_amnigena_S22_bc22__testmultiplegenomes.RAST.CDS.1524 | -
IHDGK: isoheptadecanoyl-Diacylglycerol kinase | 1,2-Diisoheptadecanoyl-sn-glycerol + ATP => ADP + H+ + 1,2-diisoheptadecanoyl-sn-glycerol 3-phosphate (15-methyl-hexadecanoyl, iso-C17) | cytosol | - | Lelliottia_amnigena_S22_bc22__testmultiplegenomes.RAST.CDS.2063 | -
DASYNI17: isoheptadecanoyl-phosphatidate cytidylyltransferase | CTP + H+ + 1,2-diisoheptadecanoyl-sn-glycerol 3-phosphate (15-methyl-hexadecanoyl, iso-C17) => CDP-1,2-diisoheptadecanoylglycerol (15-methyl-hexadecanoyl, iso-C17) + Diphosphate | cytosol | - | Lelliottia_amnigena_S22_bc22__testmultiplegenomes.RAST.CDS.1524 | -
IHXDGK: isohexadecanoyl-Diacylglycerol kinase | 1,2-Diisohexadecanoyl-sn-glycerol + ATP => ADP + H+ + 1,2-diisohexadecanoyl-sn-glycerol 3-phosphate (14-methyl-pentadecanoyl, iso-C16) | cytosol | - | Lelliottia_amnigena_S22_bc22__testmultiplegenomes.RAST.CDS.2063 | -
DASYNI16: isohexadecanoyl-phosphatidate cytidylyltransferase | CTP + H+ + 1,2-diisohexadecanoyl-sn-glycerol 3-phosphate (14-methyl-pentadecanoyl, iso-C16) => CDP-1,2-diisohexadecanoylglycerol (14-methyl-pentadecanoyl, iso-C16) + Diphosphate | cytosol | - | Lelliottia_amnigena_S22_bc22__testmultiplegenomes.RAST.CDS.1524 | -
IPDGK: isopentadecanoyl-Diacylglycerol kinase | 1,2-Diisopentadecanoyl-sn-glycerol + ATP => ADP + H+ + 1,2-diisopentadecanoyl-sn-glycerol 3-phosphate (13-methyl-tetradecanoyl, iso-C15) | cytosol | - | Lelliottia_amnigena_S22_bc22__testmultiplegenomes.RAST.CDS.2063 | -
DASYNI15: isopentadecanoyl-phosphatidate cytidylyltransferase | CTP + H+ + 1,2-diisopentadecanoyl-sn-glycerol 3-phosphate (13-methyl-tetradecanoyl, iso-C15) => CDP-1,2-diisopentadecanoylglycerol (13-methyl-tetradecanoyl, iso-C15) + Diphosphate | cytosol | - | Lelliottia_amnigena_S22_bc22__testmultiplegenomes.RAST.CDS.1524 | -
ITDGK: isotetradecanoyl-Diacylglycerol kinase | 1,2-Diisotetradecanoyl-sn-glycerol + ATP => ADP + H+ + 1,2-diisotetradecanoyl-sn-glycerol 3-phosphate (12-methyl-tridecanoyl, iso-C14) | cytosol | - | Lelliottia_amnigena_S22_bc22__testmultiplegenomes.RAST.CDS.2063 | -
DASYNI14: isotetradecanoyl-phosphatidate cytidylyltransferase | CTP + H+ + 1,2-diisotetradecanoyl-sn-glycerol 3-phosphate (12-methyl-tridecanoyl, iso-C14) => CDP-1,2-diisotetradecanoylglycerol (12-methyl-tridecanoyl, iso-C14) + Diphosphate | cytosol | - | Lelliottia_amnigena_S22_bc22__testmultiplegenomes.RAST.CDS.1524 | -
LPLIPAL1E120: Lysophospholipase L1 (2-acylglycerophosphoethanolamine, n-C12:0) | 1-Acyl-sn-glycero-3-phosphoethanolamine (n-C12:0) + H2O => laurate + sn-Glycero-3-phosphoethanolamine + H+ | cytosol | - | Lelliottia_amnigena_S22_bc22__testmultiplegenomes.RAST.CDS.2574 or Lelliottia_amnigena_S22_bc22__testmultiplegenomes.RAST.CDS.2573 | -
GPDDA2: Glycerophosphodiester phosphodiesterase (Glycerophosphoethanolamine) | sn-Glycero-3-phosphoethanolamine + H2O => Ethanolamine + Glycerol 3-phosphate + H+ | cytosol | 3.1.4.2, 3.1.4.46 | Lelliottia_amnigena_S22_bc22__testmultiplegenomes.RAST.CDS.2707 | -
LPLIPAL1E140: Lysophospholipase L1 (2-acylglycerophosphoethanolamine, n-C14:0) | 1-Acyl-sn-glycero-3-phosphoethanolamine (n-C14:0) + H2O => sn-Glycero-3-phosphoethanolamine + H+ + tetradecanoate (n-C14:0) | cytosol | - | Lelliottia_amnigena_S22_bc22__testmultiplegenomes.RAST.CDS.2574 or Lelliottia_amnigena_S22_bc22__testmultiplegenomes.RAST.CDS.2573 | -
LPLIPAL1E141: Lysophospholipase L1 (2-acylglycerophosphoethanolamine, n-C14:1) | 1-Acyl-sn-glycero-3-phosphoethanolamine (n-C14:1) + H2O => sn-Glycero-3-phosphoethanolamine + H+ + tetradecenoate (n-C14:1) | cytosol | - | Lelliottia_amnigena_S22_bc22__testmultiplegenomes.RAST.CDS.2574 or Lelliottia_amnigena_S22_bc22__testmultiplegenomes.RAST.CDS.2573 | -
LPLIPAL1E160: Lysophospholipase L1 (2-acylglycerophosphoethanolamine, n-C16:0) | 1-Acyl-sn-glycero-3-phosphoethanolamine (n-C16:0) + H2O => sn-Glycero-3-phosphoethanolamine + H+ + Hexadecanoate (n-C16:0) | cytosol | - | Lelliottia_amnigena_S22_bc22__testmultiplegenomes.RAST.CDS.2573 or Lelliottia_amnigena_S22_bc22__testmultiplegenomes.RAST.CDS.2574 | -
LPLIPAL1E161: Lysophospholipase L1 (2-acylglycerophosphoethanolamine, n-C16:1) | 1-Acyl-sn-glycero-3-phosphoethanolamine (n-C16:1) + H2O => sn-Glycero-3-phosphoethanolamine + H+ + Hexadecenoate (n-C16:1) | cytosol | - | Lelliottia_amnigena_S22_bc22__testmultiplegenomes.RAST.CDS.2573 or Lelliottia_amnigena_S22_bc22__testmultiplegenomes.RAST.CDS.2574 | -
LPLIPAL1G120: Lysophospholipase L1 (2-acylglycerophosphoglycerol, n-C12:0) | 1-Acyl-sn-glycero-3-phosphoglycerol (n-C12:0) + H2O => laurate + Glycerophosphoglycerol + H+ | cytosol | - | Lelliottia_amnigena_S22_bc22__testmultiplegenomes.RAST.CDS.2573 or Lelliottia_amnigena_S22_bc22__testmultiplegenomes.RAST.CDS.2574 | -
GPDDA4: Glycerophosphodiester phosphodiesterase (Glycerophosphoglycerol) | Glycerophosphoglycerol + H2O => Glycerol 3-phosphate + Glycerol + H+ | cytosol | 3.1.4.46 | Lelliottia_amnigena_S22_bc22__testmultiplegenomes.RAST.CDS.2707 | -
LPLIPAL1G140: Lysophospholipase L1 (2-acylglycerophosphoglycerol, n-C14:0) | 1-Acyl-sn-glycero-3-phosphoglycerol (n-C14:0) + H2O => Glycerophosphoglycerol + H+ + tetradecanoate (n-C14:0) | cytosol | - | Lelliottia_amnigena_S22_bc22__testmultiplegenomes.RAST.CDS.2574 or Lelliottia_amnigena_S22_bc22__testmultiplegenomes.RAST.CDS.2573 | -
LPLIPAL1G141: Lysophospholipase L1 (2-acylglycerophosphoglycerol, n-C14:1) | 1-Acyl-sn-glycero-3-phosphoglycerol (n-C14:1) + H2O => Glycerophosphoglycerol + H+ + tetradecenoate (n-C14:1) | cytosol | - | Lelliottia_amnigena_S22_bc22__testmultiplegenomes.RAST.CDS.2574 or Lelliottia_amnigena_S22_bc22__testmultiplegenomes.RAST.CDS.2573 | -
LPLIPAL1G160: Lysophospholipase L1 (2-acylglycerophosphoglycerol, n-C16:0) | 1-Acyl-sn-glycero-3-phosphoglycerol (n-C16:0) + H2O => Glycerophosphoglycerol + H+ + Hexadecanoate (n-C16:0) | cytosol | - | Lelliottia_amnigena_S22_bc22__testmultiplegenomes.RAST.CDS.2574 or Lelliottia_amnigena_S22_bc22__testmultiplegenomes.RAST.CDS.2573 | -
LPLIPAL1G161: Lysophospholipase L1 (2-acylglycerophosphoglycerol, n-C16:1) | 1-Acyl-sn-glycero-3-phosphoglycerol (n-C16:1) + H2O => Glycerophosphoglycerol + H+ + Hexadecenoate (n-C16:1) | cytosol | - | Lelliottia_amnigena_S22_bc22__testmultiplegenomes.RAST.CDS.2573 or Lelliottia_amnigena_S22_bc22__testmultiplegenomes.RAST.CDS.2574 | -
LPLIPAL1G180: Lysophospholipase L1 (2-acylglycerophosphoglycerol, n-C18:0) | 1-Acyl-sn-glycero-3-phosphoglycerol (n-C18:0) + H2O => Glycerophosphoglycerol + H+ + octadecanoate (n-C18:0) | cytosol | - | Lelliottia_amnigena_S22_bc22__testmultiplegenomes.RAST.CDS.2573 or Lelliottia_amnigena_S22_bc22__testmultiplegenomes.RAST.CDS.2574 | -
LPLIPAL1G181: Lysophospholipase L1 (2-acylglycerophosphoglycerol, n-C18:1) | 1-Acyl-sn-glycero-3-phosphoglycerol (n-C18:1) + H2O => Glycerophosphoglycerol + H+ + octadecenoate (n-C18:1) | cytosol | - | Lelliottia_amnigena_S22_bc22__testmultiplegenomes.RAST.CDS.2573 or Lelliottia_amnigena_S22_bc22__testmultiplegenomes.RAST.CDS.2574 | -
LPLIPAL2A120: Lysophospholipase L2 (2-acylglycerophosphotidate, n-C12:0) | 2-dodecanoyl-sn-glycerol 3-phosphate + H2O => laurate + Glycerol 3-phosphate + 2 H+ | cytosol | 3.1.1.5 | Lelliottia_amnigena_S22_bc22__testmultiplegenomes.RAST.CDS.2573 or Lelliottia_amnigena_S22_bc22__testmultiplegenomes.RAST.CDS.2574 | -
LPLIPAL2A140: Lysophospholipase L2 (2-acylglycerophosphotidate, n-C14:0) | 2-tetradecanoyl-sn-glycerol 3-phosphate + H2O => Glycerol 3-phosphate + 2 H+ + tetradecanoate (n-C14:0) | cytosol | 3.1.1.5 | Lelliottia_amnigena_S22_bc22__testmultiplegenomes.RAST.CDS.2573 or Lelliottia_amnigena_S22_bc22__testmultiplegenomes.RAST.CDS.2574 | -
LPLIPAL2A141: Lysophospholipase L2 (2-acylglycerophosphotidate, n-C14:1) | 2-tetradec-7-enoyl-sn-glycerol 3-phosphate + H2O => Glycerol 3-phosphate + 2 H+ + tetradecenoate (n-C14:1) | cytosol | 3.1.1.5 | Lelliottia_amnigena_S22_bc22__testmultiplegenomes.RAST.CDS.2574 or Lelliottia_amnigena_S22_bc22__testmultiplegenomes.RAST.CDS.2573 | -
LPLIPAL2A160: Lysophospholipase L2 (2-acylglycerophosphotidate, n-C16:0) | 2-hexadecanoyl-sn-glycerol 3-phosphate + H2O => Glycerol 3-phosphate + 2 H+ + Hexadecanoate (n-C16:0) | cytosol | 3.1.1.5 | Lelliottia_amnigena_S22_bc22__testmultiplegenomes.RAST.CDS.2574 or Lelliottia_amnigena_S22_bc22__testmultiplegenomes.RAST.CDS.2573 | -
LPLIPAL2A161: Lysophospholipase L2 (2-acylglycerophosphotidate, n-C16:1) | 2-hexadec-9-enoyl-sn-glycerol 3-phosphate + H2O => Glycerol 3-phosphate + 2 H+ + Hexadecenoate (n-C16:1) | cytosol | - | Lelliottia_amnigena_S22_bc22__testmultiplegenomes.RAST.CDS.2573 or Lelliottia_amnigena_S22_bc22__testmultiplegenomes.RAST.CDS.2574 | -
LPLIPAL2A181: Lysophospholipase L2 (2-acylglycerophosphotidate, n-C18:1) | 2-octadec-11-enoyl-sn-glycerol 3-phosphate + H2O => Glycerol 3-phosphate + 2 H+ + octadecenoate (n-C18:1) | cytosol | - | Lelliottia_amnigena_S22_bc22__testmultiplegenomes.RAST.CDS.2573 or Lelliottia_amnigena_S22_bc22__testmultiplegenomes.RAST.CDS.2574 | -
LPLIPAL2E120: Lysophospholipase L2 (2-acylglycerophosphoethanolamine, n-C12:0) | 2-Acyl-sn-glycero-3-phosphoethanolamine (n-C12:0) + H2O => laurate + sn-Glycero-3-phosphoethanolamine + H+ | cytosol | - | Lelliottia_amnigena_S22_bc22__testmultiplegenomes.RAST.CDS.2574 or Lelliottia_amnigena_S22_bc22__testmultiplegenomes.RAST.CDS.2573 | -
LPLIPAL2E140: Lysophospholipase L2 (2-acylglycerophosphoethanolamine, n-C14:0) | 2-Acyl-sn-glycero-3-phosphoethanolamine (n-C14:0) + H2O => sn-Glycero-3-phosphoethanolamine + H+ + tetradecanoate (n-C14:0) | cytosol | - | Lelliottia_amnigena_S22_bc22__testmultiplegenomes.RAST.CDS.2574 or Lelliottia_amnigena_S22_bc22__testmultiplegenomes.RAST.CDS.2573 | -
LPLIPAL2E141: Lysophospholipase L2 (2-acylglycerophosphoethanolamine, n-C14:1) | 2-Acyl-sn-glycero-3-phosphoethanolamine (n-C14:1) + H2O => sn-Glycero-3-phosphoethanolamine + H+ + tetradecenoate (n-C14:1) | cytosol | - | Lelliottia_amnigena_S22_bc22__testmultiplegenomes.RAST.CDS.2574 or Lelliottia_amnigena_S22_bc22__testmultiplegenomes.RAST.CDS.2573 | -
LPLIPAL2E160: Lysophospholipase L2 (2-acylglycerophosphoethanolamine, n-C16:0) | 2-Acyl-sn-glycero-3-phosphoethanolamine (n-C16:0) + H2O => sn-Glycero-3-phosphoethanolamine + H+ + Hexadecanoate (n-C16:0) | cytosol | 3.1.1.5 | Lelliottia_amnigena_S22_bc22__testmultiplegenomes.RAST.CDS.2573 or Lelliottia_amnigena_S22_bc22__testmultiplegenomes.RAST.CDS.2574 | -
LPLIPAL2E161: Lysophospholipase L2 (2-acylglycerophosphoethanolamine, n-C16:1) | 2-Acyl-sn-glycero-3-phosphoethanolamine (n-C16:1) + H2O => sn-Glycero-3-phosphoethanolamine + H+ + Hexadecenoate (n-C16:1) | cytosol | - | Lelliottia_amnigena_S22_bc22__testmultiplegenomes.RAST.CDS.2573 or Lelliottia_amnigena_S22_bc22__testmultiplegenomes.RAST.CDS.2574 | -
LPLIPAL2E180: Lysophospholipase L2 (2-acylglycerophosphoethanolamine, n-C18:0) | 2-Acyl-sn-glycero-3-phosphoethanolamine (n-C18:0) + H2O => sn-Glycero-3-phosphoethanolamine + H+ + octadecanoate (n-C18:0) | cytosol | 3.1.1.5 | Lelliottia_amnigena_S22_bc22__testmultiplegenomes.RAST.CDS.2574 or Lelliottia_amnigena_S22_bc22__testmultiplegenomes.RAST.CDS.2573 | -
LPLIPAL2E181: Lysophospholipase L2 (2-acylglycerophosphoethanolamine, n-C18:1) | 2-Acyl-sn-glycero-3-phosphoethanolamine (n-C18:1) + H2O => sn-Glycero-3-phosphoethanolamine + H+ + octadecenoate (n-C18:1) | cytosol | - | Lelliottia_amnigena_S22_bc22__testmultiplegenomes.RAST.CDS.2574 or Lelliottia_amnigena_S22_bc22__testmultiplegenomes.RAST.CDS.2573 | -
LPLIPAL2G120: Lysophospholipase L2 (2-acylglycerophosphoglycerol, n-C12:0) | 2-Acyl-sn-glycero-3-phosphoglycerol (n-C12:0) + H2O => laurate + Glycerophosphoglycerol + H+ | cytosol | - | Lelliottia_amnigena_S22_bc22__testmultiplegenomes.RAST.CDS.2574 or Lelliottia_amnigena_S22_bc22__testmultiplegenomes.RAST.CDS.2573 | -
LPLIPAL2G140: Lysophospholipase L2 (2-acylglycerophosphoglycerol, n-C14:0) | 2-Acyl-sn-glycero-3-phosphoglycerol (n-C14:0) + H2O => Glycerophosphoglycerol + H+ + tetradecanoate (n-C14:0) | cytosol | - | Lelliottia_amnigena_S22_bc22__testmultiplegenomes.RAST.CDS.2573 or Lelliottia_amnigena_S22_bc22__testmultiplegenomes.RAST.CDS.2574 | -
LPLIPAL2G141: Lysophospholipase L2 (2-acylglycerophosphoglycerol, n-C14:1) | 2-Acyl-sn-glycero-3-phosphoglycerol (n-C14:1) + H2O => Glycerophosphoglycerol + H+ + tetradecenoate (n-C14:1) | cytosol | - | Lelliottia_amnigena_S22_bc22__testmultiplegenomes.RAST.CDS.2573 or Lelliottia_amnigena_S22_bc22__testmultiplegenomes.RAST.CDS.2574 | -
LPLIPAL2G160: Lysophospholipase L2 (2-acylglycerophosphoglycerol, n-C16:0) | 2-Acyl-sn-glycero-3-phosphoglycerol (n-C16:0) + H2O => Glycerophosphoglycerol + H+ + Hexadecanoate (n-C16:0) | cytosol | - | Lelliottia_amnigena_S22_bc22__testmultiplegenomes.RAST.CDS.2573 or Lelliottia_amnigena_S22_bc22__testmultiplegenomes.RAST.CDS.2574 | -
LPLIPAL2G161: Lysophospholipase L2 (2-acylglycerophosphoglycerol, n-C16:1) | 2-Acyl-sn-glycero-3-phosphoglycerol (n-C16:1) + H2O => Glycerophosphoglycerol + H+ + Hexadecenoate (n-C16:1) | cytosol | - | Lelliottia_amnigena_S22_bc22__testmultiplegenomes.RAST.CDS.2573 or Lelliottia_amnigena_S22_bc22__testmultiplegenomes.RAST.CDS.2574 | -
LPLIPAL2G180: Lysophospholipase L2 (2-acylglycerophosphoglycerol, n-C18:0) | 2-Acyl-sn-glycero-3-phosphoglycerol (n-C18:0) + H2O => Glycerophosphoglycerol + H+ + octadecanoate (n-C18:0) | cytosol | - | Lelliottia_amnigena_S22_bc22__testmultiplegenomes.RAST.CDS.2573 or Lelliottia_amnigena_S22_bc22__testmultiplegenomes.RAST.CDS.2574 | -
LPLIPAL2G181: Lysophospholipase L2 (2-acylglycerophosphoglycerol, n-C18:1) | 2-Acyl-sn-glycero-3-phosphoglycerol (n-C18:1) + H2O => Glycerophosphoglycerol + H+ + octadecenoate (n-C18:1) | cytosol | - | Lelliottia_amnigena_S22_bc22__testmultiplegenomes.RAST.CDS.2574 or Lelliottia_amnigena_S22_bc22__testmultiplegenomes.RAST.CDS.2573 | -
MALACPS: Malonyl-ACP synthase | Acetoacetyl-ACP + CO2 + CoA => Acetyl-CoA + H+ + Malonyl-[acyl-carrier protein] | cytosol | - | Lelliottia_amnigena_S22_bc22__testmultiplegenomes.RAST.CDS.639 | -